# Clade-specific metabolism > Brassicaceae > glucosinolate biosynthesis > methylthioalkylmalate isomerase heterodimer > small subunit

Organism: Utricularia gibba
Source: MapMan bin assignment (PLAZA 5.0)

Genes assigned to this bin (1):
- unitig_899.g15440

Identifier: 30.1.1.3.2
Parent bin: Clade-specific metabolism > Brassicaceae > glucosinolate biosynthesis > methylthioalkylmalate isomerase heterodimer
